A KEGG organism pathway
Organism: Paenibacillus woosongensis (Prokaryotes > Bacteria > Bacilli > Paenibacillus)
Derived from the reference map by orthology, which does not show that the pathway is active here.

Genes:
nth (QNH46_14130): endonuclease III [K10773; EC 3.2.2.-, 4.2.99.18]
QNH46_01115: uracil-DNA glycosylase [K03648; EC 3.2.2.27]
QNH46_15875: uracil-DNA glycosylase [K03648; EC 3.2.2.27]
mutY (QNH46_04005): A/G-specific adenine glycosylase [K03575; EC 3.2.2.31]
QNH46_00535: DNA-3-methyladenine glycosylase [K03652; EC 3.2.2.21]
mutM (QNH46_08950): DNA-formamidopyrimidine glycosylase [K10563; EC 3.2.2.23, 4.2.99.18]
QNH46_13320: DNA-formamidopyrimidine glycosylase family protein [K10563; EC 3.2.2.23, 4.2.99.18]
QNH46_12925: DNA-3-methyladenine glycosylase [K01247; EC 3.2.2.21]
QNH46_22760: DNA-3-methyladenine glycosylase [K01247; EC 3.2.2.21]
QNH46_19605: mismatch-specific DNA-glycosylase [K03649; EC 3.2.2.28]
QNH46_04390: exodeoxyribonuclease III [K01142; EC 3.1.11.2]
QNH46_07165: deoxyribonuclease IV [K01151; EC 3.1.21.2]
QNH46_13315: deoxyribonuclease IV [K01151; EC 3.1.21.2]
polA (QNH46_08945): DNA polymerase I [K02335; EC 2.7.7.7]
recJ (QNH46_18210): single-stranded-DNA-specific exonuclease RecJ [K07462; EC 3.1.-.-]
ligA (QNH46_21770): NAD-dependent DNA ligase LigA [K01972; EC 6.5.1.2]

This pathway is Base excision repair - Paenibacillus woosongensis.
KEGG pathway pwn03410
Class: Genetic Information Processing > Replication and repair

Base excision repair (BER) is the predominant DNA damage repair pathway for the processing of small base lesions, derived from oxidation and alkylation damages. BER is normally defined as DNA repair initiated by lesion-specific DNA glycosylases and completed by either of the two sub-pathways: short-patch BER where only one nucleotide is replaced and long-patch BER where 2-13 nucleotides are replaced. Each sub-pathway of BER relies on the formation of protein complexes that assemble at the site of the DNA lesion and facilitate repair in a coordinated fashion. This process of complex formation appears to provide an increase in specificity and efficiency to the BER pathway, thereby facilitating the maintenance of genome integrity by preventing the accumulation of highly toxic repair intermediates.
